NAD(+) biosynthesis in Pannonibacter phragmitetus

Class: Cofactor biosynthesis. Proteins placed by automatic annotation (unreviewed entries).

Sub-pathway: iminoaspartate from L-aspartate (dehydrogenase route)
Step 1 of 1: aspartate dehydrogenase (EC 1.4.1.21). Genes: nadX (APZ00_22210, A0A0U3N965)
  L-aspartate + NADP(+) + H2O = oxaloacetate + NH4(+) + NADPH + H(+) [RHEA:11784]
  L-aspartate + NAD(+) + H2O = oxaloacetate + NH4(+) + NADH + H(+) [RHEA:11788]

Sub-pathway: iminoaspartate from L-aspartate (oxidase route)
Step 1 of 1: L-aspartate oxidase (EC 1.4.3.16). Genes: APZ00_00785 (A0A0U3NYU9)
  L-aspartate + O2 = iminosuccinate + H2O2 [RHEA:25876]

Sub-pathway: quinolinate from L-kynurenine
Step 2 of 3: kynureninase (EC 3.7.1.3). Genes: kynU (APZ00_02305, A0A0U3NZN5)
  3-hydroxy-L-kynurenine + H2O = 3-hydroxyanthranilate + L-alanine + H(+) [RHEA:25143]
  L-kynurenine + H2O = anthranilate + L-alanine + H(+) [RHEA:16813]
Step 3 of 3: 3-hydroxyanthranilate 3,4-dioxygenase (EC 1.13.11.6). Genes: nbaC (APZ00_22240, A0A0L0J788)
  3-hydroxyanthranilate + O2 = (2Z,4Z)-2-amino-3-carboxymuconate 6-semialdehyde [RHEA:17953]

Sub-pathway: quinolinate from iminoaspartate
Step 1 of 1: quinolinate synthase (EC 2.5.1.72). Genes: nadA (APZ00_00780, A0A0U3PR37)
  iminosuccinate + dihydroxyacetone phosphate = quinolinate + phosphate + 2 H2O + H(+) [RHEA:25888]

Sub-pathway: nicotinate D-ribonucleotide from quinolinate
Step 1 of 1: nicotinate-nucleotide diphosphorylase (carboxylating) (EC 2.4.2.19). Genes: APZ00_00790 (A0A0U3PA76)
  nicotinate beta-D-ribonucleotide + CO2 + diphosphate = quinolinate + 5-phospho-alpha-D-ribose 1-diphosphate + 2 H(+) [RHEA:12733]

Sub-pathway: deamido-NAD(+) from nicotinate D-ribonucleotide
Step 1 of 1: nicotinate-nucleotide adenylyltransferase (EC 2.7.7.18). Genes: nadD (APZ00_05800, A0A0U3PHG6)
  nicotinate beta-D-ribonucleotide + ATP + H(+) = deamido-NAD(+) + diphosphate [RHEA:22860]

Sub-pathway: NAD(+) from deamido-NAD(+) (L-Gln route)
Step 1 of 1: NAD(+) synthase (glutamine-hydrolyzing) (EC 6.3.5.1). Genes: nadE (APZ00_22620, A0A0U3PYX1)
  deamido-NAD(+) + L-glutamine + ATP + H2O = L-glutamate + AMP + diphosphate + NAD(+) + H(+) [RHEA:24384]
